L-methionine biosynthesis via de novo pathway in Fictibacillus phosphorivorans

Class: Amino-acid biosynthesis. Proteins placed by automatic annotation (unreviewed entries).

Sub-pathway: L-homoserine from L-aspartate
Step 1 of 3: aspartate kinase (EC 2.7.2.4). Genes: ABE65_008915 (A0A160ILV2), ABE65_015255 (A0A160IPW4), AWM68_10195 (A0A163Q383), AWM68_05965 (A0A163QY64)
  L-aspartate + ATP = 4-phospho-L-aspartate + ADP [RHEA:23776]
Step 2 of 3: aspartate-semialdehyde dehydrogenase (EC 1.2.1.11). Genes: asd (ABE65_008910, A0A160ILY4), asd (AWM68_05960, A0A165NG54)
  L-aspartate 4-semialdehyde + phosphate + NADP(+) = 4-phospho-L-aspartate + NADPH + H(+) [RHEA:24284]
Step 3 of 3: homoserine dehydrogenase (EC 1.1.1.3). Genes: ABE65_017020 (A0A160IQE1), AWM68_18820 (A0A165NVF3)
  L-homoserine + NADP(+) = L-aspartate 4-semialdehyde + NADPH + H(+) [RHEA:15761]

Sub-pathway: L-methionine from L-homocysteine (MetH route)
Step 1 of 1: methionine synthase (EC 2.1.1.13). Genes: ABE65_010010 (A0A160IMA6), AWM68_07160 (A0A163R3Q8)
  (6S)-5-methyl-5,6,7,8-tetrahydrofolate + L-homocysteine = (6S)-5,6,7,8-tetrahydrofolate + L-methionine [RHEA:11172]

Sub-pathway: O-acetyl-L-homoserine from L-homoserine
Step 1 of 1: homoserine O-acetyltransferase (EC 2.3.1.31). Genes: metXA (ABE65_004500, A0A161IIJ5), metXA (AWM68_00760, A0A161TR81)
  L-homoserine + acetyl-CoA = O-acetyl-L-homoserine + CoA [RHEA:13701]
